Organism: Histophilus somni 2336, genome GCF_000019405.1 (Gammaproteobacteria); 4 of 12 orthologous groups of one pathway present.

- ArgD, Acetylornithine aminotransferase (COG0160; EC 2.6.1.11): HSM_RS07225 (WP_012340552.1, 454 aa)
- ArgE, Acetylornithine deacetylase (COG0624; EC 3.5.1.16): HSM_RS04805 (WP_012341734.1, 377 aa)
- ArgG, Argininosuccinate synthase (COG0137; EC 6.3.4.5): HSM_RS01300 (WP_012341124.1, 444 aa)
- ArgH, Argininosuccinate lyase (COG0165; EC 4.3.2.1): HSM_RS05700 (WP_012340287.1, 457 aa)
Not found in this genome: ArgA (COG1246), ArgJ (COG1364), ArgB (COG0548), ArgC (COG0002), ArgD (COG4992), CarA (COG0505), CarB (COG0458), ArgF (COG0078)

Pathway or system: Arginine biosynthesis.
